# RNA processing > organelle machinery > RNA modification > C-to-U RNA editing > PPR-type RNA editing factor activities > RNA editing factor (OTP90)

Organism: Carpinus fangiana
Source: MapMan bin assignment (PLAZA 5.0)

Genes assigned to this bin (1):
- Cfa013906

Identifier: 16.11.3.3.4.57
Parent bin: RNA processing > organelle machinery > RNA modification > C-to-U RNA editing > PPR-type RNA editing factor activities
